Organism: Marchantia polymorpha
Source: MapMan bin assignment (MapMan store resource 538)

Citrate shuttle (12):
mapoly0003s0094, mapoly0024s0126, mapoly0025s0130, mapoly0039s0116, mapoly0051s0068, mapoly0058s0103, mapoly0071s0012, mapoly0083s0041, mapoly0090s0007, mapoly0169s0005, mapoly0177s0017, mapoly0206s0010

Acetyl-CoA generation (10):
mapoly0005s0206, mapoly0024s0068, mapoly0041s0059, mapoly0041s0151, mapoly0046s0082, mapoly0052s0126, mapoly0065s0034, mapoly0070s0058, mapoly0086s0041, mapoly0112s0027

Acetyl-CoA carboxylation (9):
mapoly0002s0049, mapoly0007s0082, mapoly0008s0014, mapoly0008s0204, mapoly0060s0013, mapoly0082s0078, mapoly0083s0025, mapoly0086s0045, yp_009479626.1

Plastidial synthase (ptFAS) system (13):
mapoly0002s0312, mapoly0009s0168, mapoly0020s0090, mapoly0022s0038, mapoly0023s0056, mapoly0023s0057, mapoly0030s0067, mapoly0035s0037, mapoly0037s0052, mapoly0040s0081, mapoly0148s0041, mapoly0168s0018, mapoly0169s0028

Mitochondrial synthase (mtFAS) system (8):
mapoly0036s0029, mapoly0191s0005, mapoly0013s0067, mapoly0009s0078, mapoly0022s0108, mapoly0003s0295, mapoly0004s0024, mapoly0006s0252

Endoplasmic reticulum-localized elongase (FAE) system (10):
mapoly0001s0158, mapoly0005s0001, mapoly0010s0013, mapoly0014s0112, mapoly0034s0103, mapoly0035s0020, mapoly0049s0025, mapoly0055s0025, mapoly0055s0027, mapoly0121s0029

Desaturation (15):
mapoly0013s0176, mapoly0020s0161, mapoly0024s0114, mapoly0034s0071, mapoly0037s0130, mapoly0039s0027, mapoly0040s0101, mapoly0050s0104, mapoly0050s0117, mapoly0058s0050, mapoly0075s0021, mapoly0153s0009, mapoly0153s0010, mapoly0184s0017, mapoly0246s0004

Transport (4):
mapoly0043s0001 mapoly0144s0028 mapoly0165s0010 mapoly0006s0095

Degradation (23):
mapoly0154s0035, mapoly0048s0081, mapoly0055s0037, mapoly0015s0129, mapoly0013s0086, mapoly0073s0018, mapoly0007s0119, mapoly0065s0040, mapoly0089s0042, mapoly0023s0108, mapoly0056s0143, mapoly0014s0189, mapoly0091s0007, mapoly0037s0018, mapoly0031s0055, mapoly0111s0039, mapoly0027s0009, mapoly0057s0046, mapoly0135s0031, mapoly0154s0034, mapoly0115s0061, mapoly0104s0006, mapoly0111s0015

MapMan bin: Lipid metabolism > fatty acid metabolism
Identifier: 5.1
Parent bin: Lipid metabolism
Child terms with annotated genes: Lipid metabolism > fatty acid metabolism > citrate shuttle (12); Lipid metabolism > fatty acid metabolism > acetyl-CoA generation (10); Lipid metabolism > fatty acid metabolism > acetyl-CoA carboxylation (9); Lipid metabolism > fatty acid metabolism > plastidial fatty acid synthase (ptFAS) system (13); Lipid metabolism > fatty acid metabolism > mitochondrial fatty acid synthase (mtFAS) system (8); Lipid metabolism > fatty acid metabolism > endoplasmic reticulum-localized fatty acid elongase (FAE) system (10); Lipid metabolism > fatty acid metabolism > fatty acid desaturation (15); Lipid metabolism > fatty acid metabolism > fatty acid transport (4); Lipid metabolism > fatty acid metabolism > fatty acid degradation (23)
